Adenosylcobalamin biosynthesis in Blastococcus colisei

Class: Cofactor biosynthesis. Proteins placed by automatic annotation (unreviewed entries).

Sub-pathway: cob(II)yrinate a,c-diamide from precorrin-2 (aerobic route)
Step 9 of 10: hydrogenobyrinic acid a,c-diamide synthase (glutamine-hydrolyzing) (EC 6.3.5.9). Genes: cobB (FHU33_3504, A0A543PIW8)
  hydrogenobyrinate + 2 L-glutamine + 2 ATP + 2 H2O = hydrogenobyrinate a,c-diamide + 2 L-glutamate + 2 ADP + 2 phosphate + 2 H(+) [RHEA:12544]

Sub-pathway: cob(II)yrinate a,c-diamide from sirohydrochlorin (anaerobic route)
Step 6 of 10: cobalt-precorrin-5B (C(1))-methyltransferase (EC 2.1.1.195). Genes: cbiD (FHU33_3499, A0A543PIW9)
  Co-precorrin-5B + S-adenosyl-L-methionine = Co-precorrin-6A + S-adenosyl-L-homocysteine [RHEA:26285]

Sub-pathway: adenosylcobalamin from cob(II)yrinate a,c-diamide
Step 2 of 7: corrinoid adenosyltransferase (EC 2.5.1.17). Genes: FHU33_1104 (A0A543PCB7)
  2 cob(II)alamin + reduced [electron-transfer flavoprotein] + 2 ATP = 2 adenosylcob(III)alamin + 2 triphosphate + oxidized [electron-transfer flavoprotein] + 3 H(+) [RHEA:28671]
  2 cob(II)yrinate a,c diamide + reduced [electron-transfer flavoprotein] + 2 ATP = 2 adenosylcob(III)yrinate a,c-diamide + 2 triphosphate + oxidized [electron-transfer flavoprotein] + 3 H(+) [RHEA:11528]
Step 5 of 7: adenosylcobinamide-phosphate guanylyltransferase (EC 2.7.7.62); adenosylcobinamide kinase (EC 2.7.1.156). Genes: FHU33_3056 (A0A543PHQ4)
  adenosylcob(III)inamide phosphate + GTP + H(+) = adenosylcob(III)inamide-GDP + diphosphate [RHEA:22712]
  adenosylcob(III)inamide + ATP = adenosylcob(III)inamide phosphate + ADP + H(+) [RHEA:15769]
  adenosylcob(III)inamide + GTP = adenosylcob(III)inamide phosphate + GDP + H(+) [RHEA:15765]
Step 7 of 7: adenosylcobinamide-GDP ribazoletransferase (EC 2.7.8.26). Genes: cobS (FHU33_4423, A0A543P0Y5)
  alpha-ribazole + adenosylcob(III)inamide-GDP = adenosylcob(III)alamin + GMP + H(+) [RHEA:16049]
  alpha-ribazole 5'-phosphate + adenosylcob(III)inamide-GDP = adenosylcob(III)alamin 5'-phosphate + GMP + H(+) [RHEA:23560]

Not placed at a step:
Other members. Genes: cobD (FHU33_4433, A0A543P0Z7), cobQ (FHU33_4437, A0A543P123), FHU33_3500 (A0A543PIW7), FHU33_3498 (A0A543PIX1), FHU33_3501 (A0A543PIX3), FHU33_3496 (A0A543PIX4), FHU33_3497 (A0A543PIX5), cbiN (FHU33_3506, A0A543PIY2), cbiM (FHU33_3505, A0A543PIZ2)
